Starch and sucrose metabolism - Aeromicrobium erythreum
KEGG pathway aer00500
Organism: Aeromicrobium erythreum (Prokaryotes > Bacteria > Actinomycetota > Aeromicrobium)
Projected from a reference pathway through KEGG orthologs, so not all of it need apply to this organism.
Class: Metabolism > Carbohydrate metabolism

[Trehalose biosynthesis, D-glucose-1P => trehalose (module M00565, partly present)]
(1) D-Glucose 1-phosphate => ADP-glucose. Reaction R00948. No gene is listed for this step.
(2) ADP-glucose => Amylose. Reaction R02421. No gene is listed for this step.
(3) Amylose => Starch. Reaction R02110. No gene is listed for this step.
(4) Starch => Maltodextrin. Starch + n H2O <=> (n+1) Maltodextrin (R11261, EC 3.2.1.68). Catalysed by isoamylase: AERYTH_16140, AERYTH_16165.
(5) Maltodextrin <=> 1-alpha-D-[(1->4)-alpha-D-Glucosyl](n-1)-alpha-D-glucopyranoside (R01824, EC 5.4.99.15). Catalysed by (1->4)-alpha-D-glucan 1-alpha-D-glucosylmutase: AERYTH_16145.
(6) 1-alpha-D-[(1->4)-alpha-D-Glucosyl](n-1)-alpha-D-glucopyranoside => alpha,alpha-Trehalose. 1-alpha-D-[(1->4)-alpha-D-Glucosyl](n-1)-alpha-D-glucopyranoside + H2O <=> alpha,alpha-Trehalose + Maltodextrin (R11256, EC 3.2.1.141). Catalysed by maltooligosyltrehalose trehalohydrolase: AERYTH_16155.

[Further reactions]
- D-Glucose 1-phosphate => UDP-glucose. UTP + D-Glucose 1-phosphate <=> Diphosphate + UDP-glucose (R00289, EC 2.7.7.9). Catalysed by UTP--glucose-1-phosphate uridylyltransferase: AERYTH_12425.
- Starch => D-Glucose 1-phosphate. Starch + Orthophosphate <=> Amylose + D-Glucose 1-phosphate (R02111, EC 2.4.1.1). Catalysed by 4-alpha-glucanotransferase: AERYTH_16135.
- D-Glucose 1-phosphate => CDP-glucose. CTP + D-Glucose 1-phosphate <=> Diphosphate + CDP-glucose (R00956, EC 2.7.7.33). Catalysed by glucose-1-phosphate cytidylyltransferase: AERYTH_15650.
- D-Glucose => D-Glucose 6-phosphate. ATP + D-Glucose <=> ADP + D-Glucose 6-phosphate (R00299, EC 2.7.1.2). Catalysed by glucokinase: AERYTH_10665, AERYTH_10660.
- alpha,alpha-Trehalose => D-Glucose + beta-D-Glucose 1-phosphate. alpha,alpha-Trehalose + Orthophosphate <=> D-Glucose + beta-D-Glucose 1-phosphate (R02727, EC 2.4.1.64). Catalysed by alpha,alpha-trehalose phosphorylase: AERYTH_16125.
- D-Glucose 6-phosphate <=> D-Fructose 6-phosphate (R00771, EC 5.3.1.9). Catalysed by glucose-6-phosphate isomerase: AERYTH_09390.
- UDP-glucose + D-Glucose 6-phosphate => alpha,alpha'-Trehalose 6-phosphate. UDP-glucose + alpha-D-Glucose 6-phosphate <=> UDP + alpha,alpha'-Trehalose 6-phosphate (R02737, EC 2.4.1.15). Catalysed by trehalose 6-phosphate synthase: AERYTH_02250.
- alpha,alpha'-Trehalose 6-phosphate => alpha,alpha-Trehalose. alpha,alpha'-Trehalose 6-phosphate + H2O <=> alpha,alpha-Trehalose + Orthophosphate (R02778, EC 3.1.3.12). Catalysed by trehalose 6-phosphate phosphatase: AERYTH_02270.
- alpha-Maltose 1-phosphate => Amylose. alpha-Maltose 1-phosphate + Amylose(n) <=> Orthophosphate + Amylose(n+2) (R09994, EC 2.4.99.16). Catalysed by starch synthase (maltosyl-transferring): AERYTH_06855.
- Cellobiose => D-Glucose. Cellobiose + H2O <=> 2 D-Glucose (R00306, EC 3.2.1.21). Catalysed by beta-glucosidase: AERYTH_15870.
- Cellulose => Cellodextrin. Cellulose + H2O <=> Cellulose + Cellodextrin (R11307, EC 3.2.1.4). Catalysed by endoglucanase: AERYTH_08035, AERYTH_04795.
- Cellodextrin => Cellobiose + D-Glucose. Cellodextrin + (n-2) H2O <=> (n-2) D-Glucose + Cellobiose (R02887, EC 3.2.1.21). Catalysed by beta-glucosidase: AERYTH_15870.
- Cellodextrin <=> Cellobiose (R11308, EC 3.2.1.4). Catalysed by endoglucanase: AERYTH_08035, AERYTH_04795.
- Starch <=> Dextrin + Maltose (R02112, EC 3.2.1.1). Catalysed by maltose alpha-D-glucosyltransferase / alpha-amylase: AERYTH_16175.
- Maltose => D-Glucose. Maltose + H2O <=> 2 D-Glucose (R00028, EC 3.2.1.20). Catalysed by alpha-glucosidase: AERYTH_12035.
- Maltose <=> alpha,alpha-Trehalose (R01557, EC 5.4.99.16). Catalysed by maltose alpha-D-glucosyltransferase / alpha-amylase: AERYTH_16175.
- Maltose => D-Glucose + Amylose. Amylose + n D-Glucose <=> n Maltose (R05196, EC 2.4.1.25). Catalysed by 4-alpha-glucanotransferase: AERYTH_16135.
- Maltose => alpha-Maltose 1-phosphate. ATP + Maltose <=> ADP + alpha-Maltose 1-phosphate (R09945, EC 2.7.1.175). Catalysed by maltokinase: AERYTH_16180.
- Maltodextrin => Maltose. Maltodextrin + H2O <=> Maltose (R11262, EC 3.2.1.1). Catalysed by maltose alpha-D-glucosyltransferase / alpha-amylase: AERYTH_16175.
- Sucrose => D-Glucose + D-Fructose. Sucrose + H2O <=> D-Fructose + D-Glucose (R00801, EC 3.2.1.20). Catalysed by alpha-glucosidase: AERYTH_12035.
- D-Fructose => D-Fructose 6-phosphate. ATP + D-Fructose <=> ADP + D-Fructose 6-phosphate (R00760, EC 2.7.1.4). Catalysed by fructokinase: AERYTH_05600.
- beta-D-Glucoside => D-Glucose. beta-D-Glucoside + H2O <=> D-Glucose + ROH (R03527, EC 3.2.1.21). Catalysed by beta-glucosidase: AERYTH_15870.

[Compounds on the reference map, across all species]
UDP-glucose; D-Glucose; D-Fructose 6-phosphate; Sucrose; D-Glucose 6-phosphate; D-Fructose; D-Glucose 1-phosphate; Cellobiose; Maltose; Isomaltose; Starch; Dextran; GDP-glucose; ADP-glucose; CDP-glucose; beta-D-Glucose 1-phosphate; alpha,alpha'-Trehalose 6-phosphate; Amylose; Dextrin; Cellulose; beta-D-Glucoside; 1,3-beta-D-Glucan; Cyclomaltodextrin; alpha,alpha-Trehalose; alpha-D-Glucose 1,6-bisphosphate; Levanbiose; Cellodextrin; Maltodextrin; Sucrose 6'-phosphate; Maltose 6'-phosphate; (2,1-beta-D-Fructosyl)n; 6-Phospho-beta-D-glucosyl-(1,4)-D-glucose; 3-Ketosucrose; Levan; 1-alpha-D-[(1->4)-alpha-D-Glucosyl](n-1)-alpha-D-glucopyranoside; Sucrose 6-phosphate; alpha-Maltose 1-phosphate

[Related pathways]
- Glycolysis / Gluconeogenesis; Amino sugar and nucleotide sugar metabolism
